EMBL GEMs Thermodesulforhabdus norvegica DSM 9990: Aromatic Compounds Degradation, B Ketoadipate pathway
Organism: Thermodesulforhabdus norvegica DSM 9990
5 reactions and 1 gene.
The model file names no subsystems; reactions are grouped by the subsystem or pathway that their identifiers have in BiGG, VMH, KEGG or MetaCyc, so a group may be only a fragment of its pathway.

- 3-Dehydroshikimate => H2O + 3,4-Dihydroxybenzoate in the cytosol. Dehydroshikimate dehydratase (EC 4.2.1.118), no gene assigned.
- O2 + 3,4-Dihydroxybenzoate => 2 H+ + Cis,cis-Butadiene-1,2,4-tricarboxylate in the cytosol. Protocatechuate 3 4 dioxygenase (EC 1.13.11.3), no gene assigned.
- H+ + Cis,cis-Butadiene-1,2,4-tricarboxylate => 4-Carboxymuconolactone in the cytosol. MUCCY kt (EC 5.5.1.2), no gene assigned.
- H2O + 5-Oxo-4,5-dihydrofuran-2-acetate => H+ + 3-Oxoadipate in the cytosol. 3-oxoadipate enol-lactone hydrolase (EC 3.1.1.24), encoded by WP_093394025.1.
- Succinyl-CoA + 3-Oxoadipate => 3-Oxoadipyl-CoA + Succinate in the cytosol. 3-oxoadipate CoA-transferase (EC 2.8.3.6), no gene assigned.